Organism: Caballeronia cordobensis. Proteins placed by automatic annotation (unreviewed entries).

Sub-pathway: menaquinol from 1,4-dihydroxy-2-naphthoate
Step 2 of 2: demethylmenaquinone methyltransferase (EC 2.1.1.163); 2-methoxy-6-polyprenyl-1,4-benzoquinol methylase (EC 2.1.1.201). Genes: ubiE (AWB70_00209, A0A158ETC9)
  a 2-demethylmenaquinol + S-adenosyl-L-methionine = a menaquinol + S-adenosyl-L-homocysteine + H(+) [RHEA:42640]
  a 2-methoxy-6-(all-trans-polyprenyl)benzene-1,4-diol + S-adenosyl-L-methionine = a 5-methoxy-2-methyl-3-(all-trans-polyprenyl)benzene-1,4-diol + S-adenosyl-L-homocysteine + H(+) [RHEA:28286]

Pathway: menaquinone biosynthesis (quinol/quinone metabolism) in Caballeronia cordobensis.
